Organism: Thermophilibacter immobilis. Proteins placed by automatic annotation (unreviewed entries).

Sub-pathway: IMP from hypoxanthine
Step 1 of 1: hypoxanthine phosphoribosyltransferase (EC 2.4.2.8). Genes: hpt (INP52_00530, A0A7S7M8Q6)
  IMP + diphosphate = hypoxanthine + 5-phospho-alpha-D-ribose 1-diphosphate [RHEA:17973]
  GMP + diphosphate = guanine + 5-phospho-alpha-D-ribose 1-diphosphate [RHEA:25424]

Pathway: IMP biosynthesis via salvage pathway (purine metabolism) in Thermophilibacter immobilis.
